Organism: Thermosediminibacter litoriperuensis. Proteins placed by automatic annotation (unreviewed entries).

Sub-pathway: CO(2) and NH(3) from carbamoyl phosphate
Step 1 of 1: carbamate kinase (EC 2.7.2.2). Genes: LZ11_02307 (A0A5S5AHH9)
  hydrogencarbonate + NH4(+) + ATP = carbamoyl phosphate + ADP + H2O + H(+) [RHEA:10152]

Pathway: carbamoyl phosphate degradation (metabolic intermediate metabolism) in Thermosediminibacter litoriperuensis.
